Pathway: Nicotinate and nicotinamide metabolism - Shinella oryzae
KEGG pathway soj00760
Organism: Shinella oryzae (Prokaryotes > Bacteria > Alphaproteobacteria > Shinella)
Derived from the reference map by orthology, which does not show that the pathway is active here.
Only part of this genome's gene assignments is listed here.
Class: Metabolism > Metabolism of cofactors and vitamins

[NAD biosynthesis, aspartate => quinolinate => NAD (module M00115, partly present)]
1) L-Aspartate => Iminoaspartate. L-Aspartate + Oxygen <=> Iminoaspartate + Hydrogen peroxide (R00481, EC 1.4.3.16). Catalysed by L-aspartate oxidase: K6301_04480.
2) Iminoaspartate => Quinolinate. Quinolinate + 2 H2O + Orthophosphate <=> Iminoaspartate + Glycerone phosphate (R04292, EC 2.5.1.72). Catalysed by quinolinate synthase: nadA (K6301_04475).
3) Quinolinate => Nicotinate D-ribonucleotide. Nicotinate D-ribonucleotide + Diphosphate + CO2 <=> Quinolinate + 5-Phospho-alpha-D-ribose 1-diphosphate (R03348, EC 2.4.2.19). Catalysed by nicotinate-nucleotide pyrophosphorylase (carboxylating): nadC (K6301_04485).
4) Nicotinate D-ribonucleotide <=> Deamino-NAD+. Reaction R03005.
5) Deamino-NAD+ => NAD+. Reaction R00189 or R00257.

[Further reactions]
- Succinate semialdehyde => Succinate. Succinate semialdehyde + NAD+ + H2O <=> Succinate + NADH + H+ (R00713, EC 1.2.1.16). Catalysed by succinate-semialdehyde dehydrogenase / glutarate-semialdehyde dehydrogenase: gabD (K6301_14970), K6301_20905, K6301_20975, K6301_21180, K6301_22780, K6301_24735, K6301_24785.
- Succinate semialdehyde => Succinate. Succinate semialdehyde + NADP+ + H2O <=> Succinate + NADPH + H+ (R00714, EC 1.2.1.16, 1.2.1.79). Catalysed by succinate-semialdehyde dehydrogenase / glutarate-semialdehyde dehydrogenase: gabD, K6301_20905, K6301_20975, K6301_21180, K6301_22780, K6301_24735, K6301_24785.
- Nicotinate D-ribonucleotide <=> Nicotinate. Nicotinate D-ribonucleotide + Diphosphate + ADP + Orthophosphate <=> Nicotinate + 5-Phospho-alpha-D-ribose 1-diphosphate + ATP + H2O + H+ (R01724, EC 6.3.4.21). Catalysed by nicotinate phosphoribosyltransferase: pncB (K6301_17595).
- Nicotinate D-ribonucleotide => Nicotinate D-ribonucleoside. Nicotinate D-ribonucleotide + H2O <=> Nicotinate D-ribonucleoside + Orthophosphate (R03346, EC 3.1.3.5). Catalysed by 5'/3'-nucleotidase: surE (K6301_06280).
- Nicotinate D-ribonucleoside <=> Nicotinate. Nicotinate D-ribonucleoside + Orthophosphate <=> Nicotinate + alpha-D-Ribose 1-phosphate + H+ (R02295, EC 2.4.2.1). Catalysed by purine-nucleoside phosphorylase: K6301_15610.
- Deamino-NAD+ => Nicotinate D-ribonucleotide. Deamino-NAD+ + H2O <=> AMP + Nicotinate D-ribonucleotide (R03004, EC 3.6.1.22, 3.6.1.9). Catalysed by NAD+ diphosphatase: nudC (K6301_01195); nucleoside triphosphate diphosphatase: mazG (K6301_07220).
- NAD+ => Nicotinamide D-ribonucleotide. NAD+ + H2O <=> AMP + Nicotinamide D-ribonucleotide (R00103, EC 3.6.1.22, 3.6.1.9). Catalysed by NAD+ diphosphatase: nudC; nucleoside triphosphate diphosphatase: mazG.
- NAD+ <=> NADP+. NADPH + NAD+ <=> NADP+ + NADH (R00112, EC 1.6.1.1). Catalysed by NAD(P) transhydrogenase: sthA (K6301_06695).
- Nicotinamide D-ribonucleotide => Nicotinamide-beta-riboside. Nicotinamide D-ribonucleotide + H2O <=> Nicotinamide-beta-riboside + Orthophosphate (R02323, EC 3.1.3.5). Catalysed by 5'/3'-nucleotidase: surE.
- Nicotinamide-beta-riboside <=> Nicotinamide. Nicotinamide-beta-riboside + Orthophosphate <=> Nicotinamide + alpha-D-Ribose 1-phosphate (R02294, EC 2.4.2.1). Catalysed by purine-nucleoside phosphorylase: K6301_15610.
